Inorganic Ion Transport and Metabolism in Flavobacterium terrae DSM 18829
Subsystem of EMBL GEMs Flavobacterium terrae DSM 18829, a genome-scale metabolic model of Flavobacterium terrae DSM 18829. It holds 24 reactions and 12 genes.
The model file names no subsystems; reactions are grouped by the subsystem or pathway that their identifiers have in BiGG, VMH, KEGG or MetaCyc, so a group may be only a fragment of its pathway.

1. Chloride transport out via proton antiport (2:1) (periplasm)
   H+ [cytosol] + 2 Chloride [periplasm] → 2 Chloride [cytosol] + H+ [periplasm]
   Genes: WP_073309209.1

2. Cobalt (Co+2) transport out via proton antiport (periplasm)
   Co2+ [cytosol] + H+ [periplasm] → H+ [cytosol] + Co2+ [periplasm]
   Genes: WP_073310403.1 or WP_073312227.1

3. Cuprous Oxidase (Cu+1), EC 1.16.3
   4 Cu+ + 4 H+ + O2 → 4 Cu2+ + 2 H2O  (periplasm)
   Genes: WP_073311006.1

4. Iron (II) transport via ABC system (periplasm)
   ATP [cytosol] + H2O [cytosol] + Fe2+ [periplasm] → ADP [cytosol] + Fe2+ [cytosol] + H+ [cytosol] + Phosphate [cytosol]
   Genes: WP_073309470.1 or WP_073310046.1 or WP_073311739.1

5. Fe-enterobactin transport via ABC system (periplasm), EC 3.6.3.34
   ATP [cytosol] + H2O [cytosol] + Fe-enterobactin [periplasm] → ADP [cytosol] + Fe-enterobactin [cytosol] + H+ [cytosol] + Phosphate [cytosol]

6. Fe-enterobactin reduction (Fe(III)-unloading)
   2 Fe-enterobactin + Reduced FMN → 2 Enterochelin + 2 Fe2+ + FMN + 2 H+  (cytosol)

7. Enterochelin transport (secretion periplasm)
   Enterochelin [periplasm] + H+ [periplasm] → H+ [cytosol] + Enterochelin [extracellular space]

8. Ferroxidase, EC 1.16.3.1
   4 Fe2+ + 4 H+ + O2 → 4 Fe3+ + 2 H2O  (periplasm)
   Genes: WP_073311006.1

9. Manganese (Mn+2) transport out via proton antiport (periplasm)
   Mn2+ [cytosol] + H+ [periplasm] → H+ [cytosol] + Mn2+ [periplasm]
   Genes: WP_073310403.1 or WP_073312227.1

10. Sodium proton antiporter (H:NA is 2) (periplasm)
   Sodium [cytosol] + 2 H+ [periplasm] → 2 H+ [cytosol] + Sodium [periplasm]
   Genes: WP_073311512.1

11. Sodium transport out via proton antiport (cytoplasm to periplasm)
   Sodium [cytosol] + H+ [periplasm] → H+ [cytosol] + Sodium [periplasm]
   Genes: WP_073308682.1

12. Ammonia reversible transport (periplasm)
   Ammonium [periplasm] ⇌ Ammonium [cytosol]
   Genes: none (spontaneous)

13. Nickle (Ni+2) transport out via proton antiport (periplasm)
   Nickel [cytosol] + H+ [periplasm] → H+ [cytosol] + Nickel [periplasm]
   Genes: WP_073310403.1 or WP_073312227.1

14. O2 transport via diffusion (periplasm)
   O2 [periplasm] ⇌ O2 [cytosol]
   Genes: none (spontaneous)

15. Salmochelin S4 Fe III transport via ABC system periplasm
   ATP [cytosol] + H2O [cytosol] + Salmochelin-S4-Fe-III [periplasm] → ADP [cytosol] + H+ [cytosol] + Phosphate [cytosol] + Salmochelin-S4-Fe-III [cytosol]

16. Salmochelin S4 Fe III reduction Fe III unloading
   Reduced FMN + 2 Salmochelin-S4-Fe-III → 2 Fe2+ + FMN + 2 H+ + 2 Salmochelin-S4  (cytosol)

17. Salmochelin S4 transport secretion periplasm
   H+ [periplasm] + Salmochelin-S4 [periplasm] → H+ [cytosol] + Salmochelin-S4 [extracellular space]

18. Sulfate transport via ABC system (periplasm), EC 3.6.3.25
   ATP [cytosol] + H2O [cytosol] + Sulfate [periplasm] → ADP [cytosol] + H+ [cytosol] + Phosphate [cytosol] + Sulfate [cytosol]

19. Zinc (Zn+2) ABC transporter, efflux (periplasm), EC 3.6.3.5
   ATP [cytosol] + H2O [cytosol] + Zinc [cytosol] → ADP [cytosol] + H+ [cytosol] + Phosphate [cytosol] + Zinc [periplasm]
   Genes: WP_023579472.1

20. Zinc (Zn+2) transport out via proton antiport (periplasm)
   Zinc [cytosol] + H+ [periplasm] → H+ [cytosol] + Zinc [periplasm]
   Genes: WP_073310403.1 or WP_073312227.1

21. Cadmium (Cd+2) transport out via proton antiport (periplasm)
   Cadmium [cytosol] + H+ [periplasm] → H+ [cytosol] + Cadmium [periplasm]
   Genes: WP_073310403.1 or WP_073312227.1

22. Cadmium (+2) transport in via permease (no H+)
   Cadmium [periplasm] → Cadmium [cytosol]

23. Potassium transport in via proton symport (periplasm)
   H+ [periplasm] + Potassium [periplasm] → H+ [cytosol] + Potassium [cytosol]
   Genes: WP_073312088.1

24. Potassium transport out via proton antiport (periplasm)
   Potassium [cytosol] + H+ [periplasm] → H+ [cytosol] + Potassium [periplasm]
   Genes: WP_073309160.1

Genes: WP_073310403.1, WP_073312227.1, WP_073309209.1, WP_073311006.1, WP_073309470.1, WP_073310046.1, WP_073311739.1, WP_073312088.1, WP_073309160.1, WP_073311512.1, WP_073308682.1, WP_023579472.1